Organism: Phyllostachys edulis
Source: MapMan bin assignment (PLAZA 5.0)

Phosphoribosyldiphosphate 5-amidotransferase (8):
PH02Gene15031, PH02Gene18963, PH02Gene24151, PH02Gene25203, PH02Gene27847, PH02Gene32349, PH02Gene41664, PH02Gene50301

Adenylosuccinate synthase (3):
PH02Gene23041, PH02Gene27885, PH02Gene33721

Glycinamide synthetase (3):
PH02Gene30726, PH02Gene34088, PH02Gene46185

Glycinamide transformylase (3):
PH02Gene31166, PH02Gene37793, PH02Gene07538

Formylglycinamidine synthase (2):
PH02Gene19178, PH02Gene07909

Aminoimidazole synthase (4):
PH02Gene37826, PH02Gene26087, PH02Gene24383, PH02Gene06013

Aminoimidazole carboxylase (2):
PH02Gene20406, PH02Gene34816

N-succinyl 5-aminoimidazole-4-carboxamide synthase (7):
PH02Gene01281, PH02Gene04773, PH02Gene05921, PH02Gene15012, PH02Gene25773, PH02Gene33731, PH02Gene39264

Adenylosuccinate lyase (4):
PH02Gene07763, PH02Gene19691, PH02Gene40659, PH02Gene49362

Bifunctional 5-aminoimidazole-4-carboxamide transformylase and IMP cyclohydrolase (2):
PH02Gene01770, PH02Gene09661

MapMan bin: Nucleotide metabolism > purines > ribonucleotide (RN) anabolism
Identifier: 6.1.1
Parent bin: Nucleotide metabolism > purines
Child terms with annotated genes: Nucleotide metabolism > purines > ribonucleotide (RN) anabolism > phosphoribosyldiphosphate 5-amidotransferase (8); Nucleotide metabolism > purines > ribonucleotide (RN) anabolism > adenylosuccinate synthase (3); Nucleotide metabolism > purines > ribonucleotide (RN) anabolism > glycinamide RN synthetase (GARS) (3); Nucleotide metabolism > purines > ribonucleotide (RN) anabolism > glycinamide RN transformylase (3); Nucleotide metabolism > purines > ribonucleotide (RN) anabolism > formylglycinamidine RN synthase (2); Nucleotide metabolism > purines > ribonucleotide (RN) anabolism > aminoimidazole RN synthase (4); Nucleotide metabolism > purines > ribonucleotide (RN) anabolism > aminoimidazole RN carboxylase (2); Nucleotide metabolism > purines > ribonucleotide (RN) anabolism > N-succinyl 5-aminoimidazole-4-carboxamide RN synthase (7); Nucleotide metabolism > purines > ribonucleotide (RN) anabolism > adenylosuccinate lyase (4); Nucleotide metabolism > purines > ribonucleotide (RN) anabolism > bifunctional 5-aminoimidazole-4-carboxamide RN transformylase and IMP cyclohydrolase (2)
